Organism: Gossypium hirsutum
Source: MapMan bin assignment (PLAZA 5.0)

Genes assigned to this bin (2):
- Gohir.A05G289300
- Gohir.D05G290700

MapMan bin: Protein modification > phosphorylation > protein tyrosine phosphatase (PTP) superfamily > PTP phosphatase (SSU72)
Identifier: 18.4.24.3
Parent bin: Protein modification > phosphorylation > protein tyrosine phosphatase (PTP) superfamily
